Cell wall organisation > cellulose > cellulose modification
Chenopodium quinoa, MapMan bin assignment (MapMan store resource 546)

Identifier: 21.1.3
Parent bin: Cell wall organisation > cellulose
Child terms with annotated genes: Cell wall organisation > cellulose > cellulose modification > class-B endo-1,4-beta-glucanase (2); Cell wall organisation > cellulose > cellulose modification > class-C endo-1,4-beta-glucanase (4)

Cell wall organisation > cellulose > cellulose modification > class-B endo-1,4-beta-glucanase (2):
- aur62000202-ra
- aur62013387-ra

Cell wall organisation > cellulose > cellulose modification > class-C endo-1,4-beta-glucanase (4):
aur62010833-ra aur62015220-ra aur62017686-ra aur62019831-ra
